Nucleotide excision repair - Lentilactobacillus hilgardii
KEGG pathway lhil03420
Organism: Lentilactobacillus hilgardii (Prokaryotes > Bacteria > Bacilli > Lentilactobacillus)
The steps and any description are KEGG's general ones. This genome's genes are matched to them by orthology.
Class: Genetic Information Processing > Replication and repair

[Genes]
mfd (G8J22_01860): Transcription-repair-coupling factor [K03723; EC 5.6.2.4]
uvrA_1 (G8J22_00339): UvrABC system protein A [K03701]
uvrA_3 (G8J22_01734): UvrABC system protein A [K03701]
uvrB (G8J22_01735): UvrABC system protein B [K03702]
uvrC (G8J22_01027): UvrABC system protein C [K03703]
rep (G8J22_01090): ATP-dependent DNA helicase Rep [K03657; EC 5.6.2.4]
helD_1 (G8J22_01900): DNA helicase IV [K03657; EC 5.6.2.4]
pcrA (G8J22_01979): ATP-dependent DNA helicase PcrA [K03657; EC 5.6.2.4]
helD_2 (G8J22_02101): DNA helicase IV [K03657; EC 5.6.2.4]
polA (G8J22_01623): DNA polymerase I [K02335; EC 2.7.7.7]
ligA (G8J22_01977): DNA ligase [K01972; EC 6.5.1.2]
dinG_2 (G8J22_02283): 3'-5' exonuclease DinG [K10844; EC 5.6.2.3]
